Tyrosine, Tryptophan, and Phenylalanine Metabolism in Seinonella peptonophila DSM 44666
Subsystem of EMBL GEMs Seinonella peptonophila DSM 44666, a genome-scale metabolic model of Seinonella peptonophila DSM 44666. It holds 19 reactions and 24 genes.
The model file names no subsystems; reactions are grouped by the subsystem or pathway that their identifiers have in BiGG, VMH, KEGG or MetaCyc, so a group may be only a fragment of its pathway.

1. 3-deoxy-D-arabino-heptulosonate 7-phosphate synthetase (DDPA), EC 2.5.1.54
   D-Erythrose 4-phosphate + H2O + Phosphoenolpyruvate → 2-Dehydro-3-deoxy-D-arabino-heptonate 7-phosphate + Phosphate  (cytosol)

2. 3-dehydroquinate synthase (DHQS), EC 4.2.3.4
   2-Dehydro-3-deoxy-D-arabino-heptonate 7-phosphate → 3-Dehydroquinate + Phosphate  (cytosol)
   Genes: WP_084730945.1 or WP_084731126.1

3. 3-dehydroquinate dehydratase, irreversible (DHQTi), EC 4.2.1.10
   3-Dehydroquinate → 3-Dehydroshikimate + H2O  (cytosol)
   Genes: WP_073151528.1

4. Shikimate dehydrogenase (SHK3Dr), EC 1.1.1.282
   3-Dehydroshikimate + H+ + Nicotinamide adenine dinucleotide phosphate - reduced ⇌ Nicotinamide adenine dinucleotide phosphate + Shikimate  (cytosol)
   Genes: WP_073154176.1

5. Shikimate kinase (SHKK), EC 2.7.1.71
   ATP + Shikimate → ADP + H+ + Shikimate 5-phosphate  (cytosol)
   Genes: WP_084731126.1

6. 3-phosphoshikimate 1-carboxyvinyltransferase (PSCVT), EC 2.5.1.19
   Phosphoenolpyruvate + Shikimate 5-phosphate ⇌ 5-O-(1-Carboxyvinyl)-3-phosphoshikimate + Phosphate  (cytosol)
   Genes: WP_084731267.1

7. Chorismate synthase (CHORS), EC 4.2.3.5
   5-O-(1-Carboxyvinyl)-3-phosphoshikimate → Chorismate + Phosphate  (cytosol)
   Genes: WP_073151273.1

8. Anthranilate synthase (ANS), EC 4.1.3.27
   Chorismate + L-Glutamine → Anthranilate + L-Glutamate + H+ + Pyruvate  (cytosol)
   Genes: WP_073153323.1 or WP_073154594.1 or WP_084731448.1 or (WP_073154593.1 and WP_073154594.1)

9. Anthranilate phosphoribosyltransferase (ANPRT), EC 2.4.2.18
   Anthranilate + 5-Phospho-alpha-D-ribose 1-diphosphate → Diphosphate + N-(5-Phospho-D-ribosyl)anthranilate  (cytosol)
   Genes: WP_073152704.1 or WP_073154594.1 or WP_084731448.1

10. Phosphoribosylanthranilate isomerase (irreversible) (PRAIi), EC 5.3.1.24
   N-(5-Phospho-D-ribosyl)anthranilate → 1-(2-Carboxyphenylamino)-1-deoxy-D-ribulose 5-phosphate  (cytosol)
   Genes: WP_073151260.1

11. Indole-3-glycerol-phosphate synthase (IGPS), EC 4.1.1.48
   1-(2-Carboxyphenylamino)-1-deoxy-D-ribulose 5-phosphate + H+ → C'-(3-Indolyl)-glycerol 3-phosphate + CO2 + H2O  (cytosol)
   Genes: WP_073151263.1

12. Tryptophan synthase (indoleglycerol phosphate) (TRPS1), EC 4.2.1.20
   C'-(3-Indolyl)-glycerol 3-phosphate + L-Serine → Glyceraldehyde 3-phosphate + H2O + L-Tryptophan  (cytosol)
   Genes: WP_073151253.1 and WP_073151257.1

13. Tryptophan synthase (indoleglycerol phosphate) (TRPS3), EC 4.2.1.20
   C'-(3-Indolyl)-glycerol 3-phosphate → Glyceraldehyde 3-phosphate + Indole  (cytosol)
   Genes: WP_073151253.1

14. Tryptophan synthase (indole) (TRPS2), EC 4.2.1.20
   Indole + L-Serine → H2O + L-Tryptophan  (cytosol)
   Genes: WP_073151257.1

15. Phenylalanine transaminase (PHETA1), EC 2.6.1.9
   2-Oxoglutarate + L-Phenylalanine ⇌ L-Glutamate + Phenylpyruvate  (cytosol)
   Genes: WP_073150495.1 or WP_073152701.1 or WP_073154712.1 or WP_073155248.1 or WP_073155827.1

16. Tyrosine transaminase (TYRTA), EC 2.6.1.1, 2.6.1.5, 2.6.1.57
   2-Oxoglutarate + L-Tyrosine ⇌ 3-(4-Hydroxyphenyl)pyruvate + L-Glutamate  (cytosol)
   Genes: WP_073152701.1 or WP_073154712.1 or WP_073155248.1 or WP_073155827.1

17. Chorismate mutase (CHORM), EC 5.4.99.5
   Chorismate → Prephenate  (cytosol)
   Genes: WP_073151266.1 or WP_073151688.1

18. Prephenate dehydrogenase (PPND), EC 1.3.1.12
   Nicotinamide adenine dinucleotide + Prephenate → 3-(4-Hydroxyphenyl)pyruvate + CO2 + Nicotinamide adenine dinucleotide - reduced  (cytosol)
   Genes: WP_073151250.1

19. Prephenate dehydratase (PPNDH), EC 4.2.1.91
   H+ + Prephenate → CO2 + H2O + Phenylpyruvate  (cytosol)
   Genes: WP_073151678.1

Genes: WP_073152704.1, WP_073154594.1, WP_084731448.1, WP_073153323.1, WP_073154593.1, WP_073151266.1, WP_073151688.1, WP_073151273.1, WP_084730945.1, WP_084731126.1, WP_073151528.1, WP_073151263.1, WP_073150495.1, WP_073152701.1, WP_073154712.1, WP_073155248.1, WP_073155827.1, WP_073151250.1, WP_073151678.1, WP_073151260.1, WP_084731267.1, WP_073154176.1, WP_073151253.1, WP_073151257.1